L-homocysteine biosynthesis in Brevibacillus antibioticus

Class: Amino-acid biosynthesis. Proteins placed by automatic annotation (unreviewed entries).

Sub-pathway: L-homocysteine from S-adenosyl-L-homocysteine
Step 1 of 1: adenosylhomocysteinase (EC 3.13.2.1). Genes: ahcY (E8L90_04075, A0A4U2Y2M3)
  S-adenosyl-L-homocysteine + H2O = L-homocysteine + adenosine [RHEA:21708]
